# Protein translocation > nucleus > nucleocytoplasmic transport > cargo receptor activities > export karyopherin (XPO1)

Organism: Oryza alta
Source: MapMan bin assignment (PLAZA 5.0)

Genes assigned to this bin (4):
GWHGAZTO027691, GWHGAZTO043166, GWHGAZTO077543, GWHGAZTO090872

Identifier: 23.5.1.2.9
Parent bin: Protein translocation > nucleus > nucleocytoplasmic transport > cargo receptor activities
